Pathway: Apoptosis - Antrostomus carolinensis (chuck-will's-widow)
KEGG pathway acar04210
Organism: Antrostomus carolinensis (chuck-will's-widow) (Eukaryotes > Animals > Birds > other Neoaves)
Derived from the reference map by orthology, which does not show that the pathway is active here.
Only part of this genome's gene assignments is listed here.
Class: Cellular Processes > Cell growth and death

Interactions and regulation (reference wiring, genes placed by orthology)
* Key: -> activation, -| inhibition, => induced expression, =| repressed expression, --- binding, -+- dissociation, ..> indirect effect, -/- lost interaction, ... state change.
* FASLG -> 104524628 [TNFRSF6]
* 104524628 [TNFRSF6] -> FADD
* FADD -> CASP8/104523966 [CASP8]; CASP10
* CASP10 -> BID
* CASP8/104523966 [CASP8] -> CASP6; CASP3; 104528198 [CASP7]; BID
* CASP6 -| LMNA/104526124 [LMNB]; 104520128 [ACTB_G1]/104523511 [ACTB_G1]
* 104528198 [CASP7] -| PARP1/104529325 [PARP3_4]; 104520128 [ACTB_G1]/104523511 [ACTB_G1]
* CASP3 -| SPTAN1; PARP1/104529325 [PARP3_4]; DFFA; 104520128 [ACTB_G1]/104523511 [ACTB_G1]
* CFLAR -| CASP8/104523966 [CASP8]; CASP10
* EIF2AK3 phosphorylates EIF2S1
* EIF2S1 -> ATF4
* Calcium cation -> 104522392 [CAPN1]/104526948 [CAPN2]
* 104519444 [GZMB] -| 104519179 [TUBA]/104519370 [TUBA]/104525672 [TUBA]; LMNA/104526124 [LMNB]; PARP1/104529325 [PARP3_4]; DFFA
* 104519444 [GZMB] -> CASP3; 104528198 [CASP7]; CASP8/104523966 [CASP8]; BID
* 104524683 [TNFRSF1A] -> the complex of FADD + TRADD; the complex of TRAF2 + RIPK1 + TRADD
* the complex of FADD + TRADD -> CASP8/104523966 [CASP8]; CASP10
* TRAF2 -> MAP3K14
* MAP3K14 -> IKBKB (phosphorylation)
* IKBKB phosphorylates NFKBIA
* NFKBIA -+- NFKB1
* NFKB1 => PTPN13; CFLAR; 104525006 [BIRC2_3]/104525946 [XIAP]; GADD45G; TRAF1/TRAF2; BCL2L1; BCL2A1
* the complex of CASP2 + 104524883 [LRDD] -> BID
* CTSB group (CTSB, CTSC, CTSD, CTSO, CTSS, CTSZ, 104528744 [CTSH], 104527988 [CTSK], 104519086 [CTSL], 104530945 [CTSL]) -| BCL2L1; BCL2; 104525006 [BIRC2_3]/104525946 [XIAP]
* CTSB group -> BID
* 104525006 [BIRC2_3]/104525946 [XIAP] -| CASP3; 104528198 [CASP7]
* BCL2 -| BAK1
* BCL2L1 -| BAK1
* DIABLO -| 104525006 [BIRC2_3]/104525946 [XIAP]
* 104529441 [SEPT4] -| 104525006 [BIRC2_3]/104525946 [XIAP]
* MAPK9/MAPK8/104530925 [JNK] -| BCL2L1; BCL2 (phosphorylation)
* MAPK9/MAPK8/104530925 [JNK] -> BID
* MAPK9/MAPK8/104530925 [JNK] -> JUN (phosphorylation)
* JUN => 104524628 [TNFRSF6]; FASLG
* PMAIP1 -| BCL2; BCL2L1
* CYCS --- APAF1
* CSF2RB -> 104523735 [KRAS]/104531552 [NRAS]
* CSF2RB -> PIK3CD group (PIK3CD, PIK3CA, PIK3CB, PIK3R1, PIK3R3, 104526170 [PIK3R1_2_3]) (indirect effect)
* PIK3CD group -> Phosphatidylinositol-3,4,5-trisphosphate
* Phosphatidylinositol-3,4,5-trisphosphate -> PDPK1
* PDPK1 -> AKT1/104519416 [AKT]/104531302 [AKT] (phosphorylation)
* AKT1/104519416 [AKT]/104531302 [AKT] -> IKBKB (phosphorylation)
* 104523735 [KRAS]/104531552 [NRAS] -> RAF1
* RAF1 -> MAP2K2/104522175 [MAP2K1] (phosphorylation)
* MAP2K2/104522175 [MAP2K1] -> MAPK1 (phosphorylation)
* MAPK1 => BCL2 (indirect effect)

Genes
* PIK3CD (104523728): phosphatidylinositol 4,5-bisphosphate 3-kinase catalytic subunit delta isoform [K00922; EC 2.7.1.153]
* PIK3CA (104529416): LOW QUALITY PROTEIN: phosphatidylinositol 4,5-bisphosphate 3-kinase catalytic subunit alpha isoform [K00922; EC 2.7.1.153]
* PIK3CB (104530649): phosphatidylinositol 4,5-bisphosphate 3-kinase catalytic subunit beta isoform [K00922; EC 2.7.1.153]
* CTSC (104522986): dipeptidyl peptidase 1 [K01275; EC 3.4.14.1]
* 104519444: granzyme B [K01353; EC 3.4.21.79]
* CTSB (104524292): cathepsin B [K01363; EC 3.4.22.1]
* 104519086: cathepsin L1 [K01365; EC 3.4.22.15]
* 104530945: cathepsin L1-like [K01365; EC 3.4.22.15]
* 104528744: pro-cathepsin H [K01366; EC 3.4.22.16]
* 104522392: calpain-1 catalytic subunit-like [K01367; EC 3.4.22.52]
* CTSS (104518069): cathepsin S [K01368; EC 3.4.22.27]
* 104527988: LOW QUALITY PROTEIN: cathepsin K-like [K01371; EC 3.4.22.38]
* CTSO (104524885): cathepsin O [K01374; EC 3.4.22.42]
* CTSD (104528979): cathepsin D [K01379; EC 3.4.23.5]
* APAF1 (104517426): apoptotic protease-activating factor [K02084]
* BCL2 (104521957): apoptosis regulator Bcl-2 [K02161]
* BCL2A1 (104530867): hematopoietic Bcl-2-related protein A1 [K02162]
* CASP2 (104529932): caspase 2 [K02186; EC 3.4.22.55]
* CASP3 (104529212): caspase 3 [K02187; EC 3.4.22.56]
* DFFA (104526748): DNA fragmentation factor, 45 kD, alpha subunit [K02310]
* DFFB (104517917): DNA fragmentation factor, 40 kD, beta subunit [K02311; EC 3.-.-.-]
* FADD (104520328): FAS-associated death domain protein [K02373]
* PTPN13 (104531813): tyrosine-protein phosphatase non-receptor type 13 [K02374]
* NFKB1 (104524289): nuclear factor NF-kappa-B p105 subunit [K02580]
* NGF (104532447): nerve growth factor, beta [K02582]
* PIK3R1 (104523932): phosphatidylinositol 3-kinase regulatory subunit alpha isoform X1 [K02649]
* 104526170: phosphatidylinositol 3-kinase regulatory subunit beta [K02649]
* PIK3R3 (104528001): phosphatidylinositol 3-kinase regulatory subunit gamma isoform X1 [K02649]
* RIPK1 (104518478): receptor-interacting serine/threonine-protein kinase 1 [K02861; EC 2.7.11.1]
* 104524683: tumor necrosis factor receptor superfamily member 1A [K03158]
* TRADD (104532756): tumor necrosis factor receptor type 1-associated DEATH domain protein [K03171]
* TRAF1 (104533088): TNF receptor-associated factor 1 [K03172]
* TRAF2 (104525088): TNF receptor-associated factor 2 [K03173; EC 2.3.2.27]
* EIF2S1 (104522598): translation initiation factor 2 subunit 1 [K03237]
* 104526948: LOW QUALITY PROTEIN: calpain-2 catalytic subunit-like [K03853; EC 3.4.22.53]
* RAF1 (104527077): RAF proto-oncogene serine/threonine-protein kinase isoform X1 [K04366; EC 2.7.11.1]
* 104522175: dual specificity mitogen-activated protein kinase kinase 1 [K04368; EC 2.7.12.2]
* MAP2K2 (104518296): mitogen-activated protein kinase kinase 2 [K04369; EC 2.7.12.2]
* MAPK1 (104519041): mitogen-activated protein kinase 1 [K04371; EC 2.7.11.24]
* ATF4 (104527699): cyclic AMP-dependent transcription factor ATF-4 [K04374]
* FASLG (104527774): tumor necrosis factor ligand superfamily member 6 [K04389]
* 104524628: tumor necrosis factor receptor superfamily member 6 [K04390]
* CASP6 (104518159): caspase 6 [K04396; EC 3.4.22.59]
* 104528198: caspase 7 [K04397; EC 3.4.22.60]
* 104523966: caspase-8 [K04398; EC 3.4.22.61]
* CASP8 (104532423): caspase-8 [K04398; EC 3.4.22.61]
* CASP10 (104523965): caspase 10 [K04400; EC 3.4.22.63]
* GADD45G (104520825): growth arrest and DNA damage-inducible protein GADD45 gamma [K04402]
* MAPK9 (104520979): mitogen-activated protein kinase 9 isoform X2 [K04440; EC 2.7.11.24]
* MAPK8 (104527571): mitogen-activated protein kinase 8 isoform X1 [K04440; EC 2.7.11.24]
* 104530925: mitogen-activated protein kinase 10 [K04440; EC 2.7.11.24]
* JUN (104520248): transcription factor AP-1 [K04448]
* 104519416: RAC-beta serine/threonine-protein kinase [K04456; EC 2.7.11.1]
* AKT1 (104527791): RAC-alpha serine/threonine-protein kinase [K04456; EC 2.7.11.1]
* 104531302: RAC-gamma serine/threonine-protein kinase [K04456; EC 2.7.11.1]
* MAP3K14 (104532303): mitogen-activated protein kinase kinase kinase 14 [K04466; EC 2.7.11.25]
* BCL2L1 (104528550): bcl-2-like protein 1 [K04570]
* 104519149: tumor necrosis factor ligand superfamily member 10 [K04721]
* CFLAR (104525637): CASP8 and FADD-like apoptosis regulator [K04724]
* 104525946: LOW QUALITY PROTEIN: E3 ubiquitin-protein ligase XIAP-like [K04725; EC 2.3.2.27]
* BID (104526458): BH3 interacting domain death agonist [K04726]
* AIFM1 (104519203): apoptosis-inducing factor 1 [K04727; EC 1.-.-.-]
* NFKBIA (104519341): NF-kappa-B inhibitor alpha [K04734]
* CSF2RB (104525593): cytokine receptor common subunit beta [K04738]
* 104523042: LOW QUALITY PROTEIN: inositol 1,4,5-trisphosphate receptor type 1-like [K04958]
* ITPR3 (104532633): inositol 1,4,5-trisphosphate receptor type 3 [K04960]
* 104520128: actin, cytoplasmic type 5 isoform X1 [K05692]
* 104523511: actin, cytoplasmic 1 isoform X1 [K05692]
* SPTAN1 (104523775): spectrin alpha, non-erythrocytic (fodrin) [K06114]
* PDPK1 (104523875): 3-phosphoinositide-dependent protein kinase 1 [K06276; EC 2.7.11.1]
* IKBKB (104518147): inhibitor of nuclear factor kappa-B kinase subunit beta [K07209; EC 2.7.11.10]
* 104519179: tubulin alpha-8 chain [K07374]
* 104519370: tubulin alpha-3 chain [K07374]
* 104525672: tubulin alpha-8 chain [K07374]
* 104526124: lamin-L(III) [K07611]
* PRF1 (104519980): perforin 1 [K07818]
* 104523735: GTPase KRas [K07827]
* 104531552: GTPase NRas [K07828]
* CTSZ (104519116): cathepsin Z [K08568; EC 3.4.18.1]
* CYCS (104519864): cytochrome c [K08738]
* 104530932: serine/threonine-protein kinase/endoribonuclease IRE1 [K08852; EC 2.7.11.1, 3.1.26.-]
* EIF2AK3 (104517535): eukaryotic translation initiation factor 2-alpha kinase 3 [K08860; EC 2.7.11.1]
* 104524883: leucine-rich repeats and death domain-containing protein [K10130]
* PMAIP1 (104521081): phorbol-12-myristate-13-acetate-induced protein 1 [K10131]
* DIABLO (104518450): diablo [K10522]
* 104529325: protein mono-ADP-ribosyltransferase 3/4 [K10798; EC 2.4.2.-]
* LMNA (104524110): lamin A/C [K12641]
* BAK1 (104528592): Bcl-2 homologous antagonist/killer [K14021]
* 104525006: inhibitor of apoptosis protein [K16060]
* 104529441: septin 4 [K16943]
* PARP1 (104521701): poly [ADP-ribose] polymerase 1 [K24070; EC 2.4.2.30]
